Organism: Lepidothrix coronata. Proteins placed by automatic annotation (unreviewed entries).

Member: protein-synthesizing GTPase (EC 3.6.5.3). Genes: GFM1 (A0A6J0ILQ6)
  GTP + H2O = GDP + phosphate + H(+) [RHEA:19669]

Pathway: polypeptide chain elongation (protein biosynthesis) in Lepidothrix coronata.
